A KEGG organism pathway
Organism: Paraburkholderia acidisoli (Prokaryotes > Bacteria > Betaproteobacteria > Paraburkholderia)
Derived from the reference map by orthology, which does not show that the pathway is active here.

## Reaction sequence 1
(1) Acetyl-CoA <=> Acetyl phosphate. Acetyl-CoA + Orthophosphate <=> CoA + Acetyl phosphate (R00230, EC 2.3.1.8). Catalysed by phosphate acetyltransferase: FAZ98_00880.
(2) Acetyl phosphate <=> Acetate. ATP + Acetate <=> ADP + Acetyl phosphate (R00315, EC 2.7.2.1). Catalysed by acetate kinase: FAZ98_00875, FAZ98_30050.

## Reaction sequence 2 (genes listed for only part of it)
(1) Acetyl-CoA => Pyruvate. Reaction R01196 or R10866. No gene is listed for this step.
(2) Pyruvate => Phosphoenolpyruvate. ATP + Pyruvate + H2O <=> AMP + Phosphoenolpyruvate + Orthophosphate (R00199, EC 2.7.9.2). Catalysed by pyruvate, water dikinase: ppsA (FAZ98_06260).
(3) Phosphoenolpyruvate => Oxaloacetate. Orthophosphate + Oxaloacetate <=> H2O + Phosphoenolpyruvate + CO2 (R00345, EC 4.1.1.31). Catalysed by phosphoenolpyruvate carboxylase: FAZ98_03610.
(4) Oxaloacetate => (S)-Malate. (S)-Malate + NAD+ <=> Oxaloacetate + NADH + H+ (R00342, EC 1.1.1.37). Catalysed by malate dehydrogenase: FAZ98_18175.
(5) (S)-Malate <=> Fumarate. (S)-Malate <=> Fumarate + H2O (R01082, EC 4.2.1.2). Catalysed by fumarate hydratase, class I: FAZ98_08805; fumarate hydratase subunit alpha: FAZ98_24905, FAZ98_25260; fumarate hydratase subunit beta: FAZ98_24910; fumarate hydratase, class II: fumC (FAZ98_09525), fumC (FAZ98_14775).
(6) Fumarate <=> Succinate. Quinone + Succinate <=> Hydroquinone + Fumarate (R02164, EC 1.3.5.1). Catalysed by succinate dehydrogenase flavoprotein subunit: FAZ98_18155; succinate dehydrogenase iron-sulfur subunit: FAZ98_18150; succinate dehydrogenase cytochrome b subunit: sdhC (FAZ98_18165); succinate dehydrogenase membrane anchor subunit: sdhD (FAZ98_18160); succinate dehydrogenase flavoprotein subunit: FAZ98_25270; succinate dehydrogenase iron-sulfur subunit: FAZ98_25245; succinate dehydrogenase subunit C: FAZ98_25250; succinate dehydrogenase subunit D: sdhC (FAZ98_25255).
(7) Succinate => Succinyl-CoA. ATP + Succinate + CoA <=> ADP + Orthophosphate + Succinyl-CoA (R00405, EC 6.2.1.5). Catalysed by succinyl-CoA synthetase alpha subunit: sucD (FAZ98_11310); succinyl-CoA synthetase beta subunit: sucC (FAZ98_11315).
(8) Succinyl-CoA => 2-Oxoglutarate. Reaction R01197. No gene is listed for this step.
(9) 2-Oxoglutarate => Isocitrate. Isocitrate + NADP+ <=> 2-Oxoglutarate + CO2 + NADPH + H+ (R00267, EC 1.1.1.42). Catalysed by isocitrate dehydrogenase: FAZ98_10700, FAZ98_29595.
(10) Isocitrate => cis-Aconitate. Isocitrate <=> cis-Aconitate + H2O (R01900, EC 4.2.1.3). Catalysed by aconitate hydratase 2 / 2-methylisocitrate dehydratase: acnB (FAZ98_26890); aconitate hydratase A / 2-methylisocitrate dehydratase: acnA (FAZ98_18195), acnA (FAZ98_21260).
(11) cis-Aconitate => Citrate. Citrate <=> cis-Aconitate + H2O (R01325, EC 4.2.1.3). Catalysed by aconitate hydratase 2 / 2-methylisocitrate dehydratase: acnB; aconitate hydratase A / 2-methylisocitrate dehydratase: acnA.
(12) Citrate => (3S)-Citryl-CoA. Reaction R01322. No gene is listed for this step.
(13) (3S)-Citryl-CoA => Oxaloacetate + Acetyl-CoA. Reaction R00354. No gene is listed for this step.

## Further reactions
- Acetyl-CoA => Malonyl-CoA. ATP + Acetyl-CoA + HCO3- <=> ADP + Orthophosphate + Malonyl-CoA (R00742, EC 6.4.1.2). Catalysed by acetyl-CoA carboxylase, biotin carboxylase subunit: accC (FAZ98_11800); acetyl-CoA carboxylase carboxyl transferase subunit alpha: FAZ98_05895; acetyl-CoA carboxylase carboxyl transferase subunit beta: FAZ98_18035; acetyl-CoA carboxylase biotin carboxyl carrier protein: FAZ98_11795.
- (R)-Methylmalonyl-CoA <=> Succinyl-CoA (R00833, EC 5.4.99.2). Catalysed by methylmalonyl-CoA mutase: scpA (FAZ98_26995).
- L-Malyl-CoA <=> Acetyl-CoA + Glyoxylate (R00473, EC 4.1.3.24). Catalysed by malyl-CoA/(S)-citramalyl-CoA lyase: FAZ98_23740.
- Propanoyl-CoA => L-erythro-3-Methylmalyl-CoA. Propanoyl-CoA + Glyoxylate <=> L-erythro-3-Methylmalyl-CoA (R00934, EC 4.1.3.24). Catalysed by malyl-CoA/(S)-citramalyl-CoA lyase: FAZ98_23740.
- 3-Methylfumaryl-CoA => (3S)-Citramalyl-CoA. 3-Methylfumaryl-CoA + H2O <=> (3S)-Citramalyl-CoA (R09282, EC 4.2.1.153). Catalysed by 3-methylfumaryl-CoA hydratase: FAZ98_08650, FAZ98_25495, FAZ98_25520.
- (3S)-Citramalyl-CoA <=> Acetyl-CoA + Pyruvate (R00237, EC 4.1.3.25). Catalysed by malyl-CoA/(S)-citramalyl-CoA lyase: FAZ98_23740.
- Acetoacetyl-CoA => Acetyl-CoA. 2 Acetyl-CoA <=> CoA + Acetoacetyl-CoA (R00238, EC 2.3.1.9). Catalysed by acetyl-CoA C-acetyltransferase: FAZ98_07260, FAZ98_07285, FAZ98_10190, FAZ98_14495, FAZ98_24380.
- 10-Formyltetrahydrofolate => 5,10-Methenyltetrahydrofolate. 5,10-Methenyltetrahydrofolate + H2O <=> 10-Formyltetrahydrofolate + H+ (R01655, EC 3.5.4.9). Catalysed by methylenetetrahydrofolate dehydrogenase (NADP+) / methenyltetrahydrofolate cyclohydrolase: folD (FAZ98_05460).
- 5,10-Methenyltetrahydrofolate => 5,10-Methylenetetrahydrofolate. 5,10-Methylenetetrahydrofolate + NADP+ <=> 5,10-Methenyltetrahydrofolate + NADPH (R01220, EC 1.5.1.5). Catalysed by methylenetetrahydrofolate dehydrogenase (NADP+) / methenyltetrahydrofolate cyclohydrolase: folD.
- 5,10-Methylenetetrahydrofolate => 5-Methyltetrahydrofolate. 5-Methyltetrahydrofolate + NAD+ <=> 5,10-Methylenetetrahydrofolate + NADH + H+ (R07168, EC 1.5.1.54). Catalysed by methylenetetrahydrofolate reductase (NADH): metF (FAZ98_13370).
- Acetate => Acetyl-CoA. ATP + Acetate + CoA <=> AMP + Diphosphate + Acetyl-CoA (R00235, EC 6.2.1.1). Catalysed by acetyl-CoA synthetase: acs (FAZ98_08790), FAZ98_20005, acs (FAZ98_29900).

The pathway described above: Carbon fixation pathways in prokaryotes - Paraburkholderia acidisoli
KEGG pathway pacs00720
Class: Metabolism > Energy metabolism

Carbon fixation is an important pathway for autotrophs living in various environments. Plants and cyanobacteria fix CO2 as organic compounds using solar energy mainly by the reductive pentose phosphate cycle (also called Calvin cycle, Calvin-Benson cycle, or Calvin-Benson-Bassham cycle). There are, at least, five additional carbon fixation pathways known to exist in autotrophic bacteria and archaea, which differ in reducing compounds, energy source, and oxygen sensitivity of enzymes. (i) The reductive citric acid cycle (Arnon-Buchanan cycle) is found in microaerophiles and anaerobes, such as green sulfur bacteria. In one complete turn of this cycle, four molecules of CO2 are fixed by the enzymes that are sensitive to oxygen, resulting in the production of one molecule of oxaloacetate, which is itself an intermediate of the cycle. (ii) The reductive acetyl-CoA pathway (Wood-Ljungdahl pathway) is found in strictly anaerobic bacteria and archaea (Proteobacteria, Planctomycetes, Spirochaetes, and Euryarchaeota), some of which are methane-forming. A bifunctional enzyme, carbon monoxide dehydrogenase/acetyl-CoA synthase, catalyzes the reactions from CO2 to CO and from CO2 to a methyl group, and then to generate acetyl-CoA. (iii) The 3-hydroxypropionate bicycle is found in some green non-sulphur bacteria of the family Chloroflexaceae. In one complete turn of this bicycle, three molecules of bicarbonate are converted into one molecule of pyruvate. In addition, this bicycle provides the secondary benefit of useful intermediates for biosynthesis: acetyl-CoA, glyoxylate, and succinyl-CoA. (iv) The hydroxypropionate-hydroxybutyrate cycle is found in aerobic Crenarchaeota, Acidianus, Metallosphaera, and Sulfolobales. Some of the intermediates and the carboxylation reactions are the same as in the 3-hydroxypropionate bicycle. One complete turn of this cycle generates two molecules of acetyl-CoA, one of which is reutilized in the the cycle and the other is removed for cell material biosynthesis. (v) The dicarboxylate-hydroxybutyrate cycle was named after its intermediates: succinate (a kind of dicarboxylate) and hydroxybutyrate. This cycle has been found only in Ignicoccus hospitals, a strictly anaerobic hyperthermophilic archaea. Recent genome study suggests that this cycle may exist in Desulfurococcales (to which Ignicoccus belongs) and Thermoproteales (a taxon close to the origin of archaea). The first half of the cycle, from acetyl-CoA to succinate-CoA, corresponds to the reductive citric acid cycle and the latter half of the cycle, from succinate-CoA to two molecules of acetyl-CoA, corresponds to the hydroxypropionate-hydroxybutyrate cycle.

## Modules complete in this genome
- Phosphate acetyltransferase-acetate kinase pathway, acetyl-CoA => acetate (M00579)
